Complex: Predicted complex CACNA1F-MB21D2
Organism: Homo sapiens
Complex Portal accession: CPX-16126

Components:
- CACNA1F (Voltage-dependent L-type calcium channel subunit alpha-1F, UniProt O60840)
- MB21D2 (Nucleotidyltransferase MB21D2, UniProt Q8IYB1)

hu.MAP: huMAP3_12016.1
Evidence: machine learning method evidence used in automatic assertion (ECO:0008004)